A KEGG organism pathway
Organism: Malania oleifera (Eukaryotes > Plants > Eudicots > Ximeniaceae)
Projected from a reference pathway through KEGG orthologs, so not all of it need apply to this organism.

Reaction sequence 1
1) L-Glutamate => 4-Aminobutanoate. L-Glutamate <=> 4-Aminobutanoate + CO2 (R00261, EC 4.1.1.15). Catalysed by glutamate decarboxylase: 131154271, 131158134, 131159717, 131163116.
2) 4-Aminobutanoate <=> Succinate semialdehyde. 4-Aminobutanoate + Pyruvate <=> Succinate semialdehyde + L-Alanine (R10178, EC 2.6.1.96). Catalysed by 4-aminobutyrate---pyruvate transaminase: 131147966.
3) Succinate semialdehyde => Succinate. Succinate semialdehyde + NAD+ + H2O <=> Succinate + NADH + H+ (R00713, EC 1.2.1.24). Catalysed by succinate-semialdehyde dehydrogenase, mitochondrial: 131145091.

Further reactions
- L-Glutamate <=> Ammonia + 2-Oxoglutarate. L-Glutamate + NAD+ + H2O <=> 2-Oxoglutarate + Ammonia + NADH + H+ (R00243, EC 1.4.1.3). Catalysed by glutamate dehydrogenase (NAD(P)+): 131159781, 131163799, 131167869.
- L-Glutamine + 2-Oxoglutarate => L-Glutamate. 2 L-Glutamate + NAD+ <=> L-Glutamine + 2-Oxoglutarate + NADH + H+ (R00093, EC 1.4.1.14). Catalysed by glutamate synthase (NADH): 131145391.
- L-Glutamate <=> Ammonia + 2-Oxoglutarate. L-Glutamate + NADP+ + H2O <=> 2-Oxoglutarate + Ammonia + NADPH + H+ (R00248, EC 1.4.1.3, 1.4.1.4). Catalysed by glutamate dehydrogenase (NAD(P)+): 131159781, 131163799, 131167869; glutamate dehydrogenase (NADP+): 131164027.
- L-Glutamate => L-Glutamine. ATP + L-Glutamate + Ammonia <=> ADP + Orthophosphate + L-Glutamine (R00253, EC 6.3.1.2). Catalysed by glutamine synthetase: 131154365, 131159354.
- L-Glutamine => Ammonia + L-Glutamate. L-Glutamine + H2O <=> L-Glutamate + Ammonia (R00256, EC 6.3.5.5). Catalysed by carbamoyl-phosphate synthase large subunit: 131149836, 131149837; carbamoyl-phosphate synthase small subunit: 131154220.
- L-Glutamine => Carbamoyl phosphate. 2 ATP + L-Glutamine + HCO3- + H2O <=> 2 ADP + Orthophosphate + L-Glutamate + Carbamoyl phosphate (R00575, EC 6.3.5.5). Catalysed by carbamoyl-phosphate synthase large subunit: 131149836, 131149837; carbamoyl-phosphate synthase small subunit: 131154220.
- 2-Oxoglutaramate => 2-Oxoglutarate. 2-Oxoglutaramate + H2O <=> 2-Oxoglutarate + Ammonia (R00269, EC 3.5.1.3). Catalysed by omega-amidase: 131157304.
- L-Glutamine => D-Glucosamine 6-phosphate. L-Glutamine + D-Fructose 6-phosphate <=> L-Glutamate + D-Glucosamine 6-phosphate (R00768, EC 2.6.1.16). Catalysed by glutamine---fructose-6-phosphate transaminase (isomerizing): 131164390.
- L-Glutamine => 5-Phosphoribosylamine. 5-Phosphoribosylamine + Diphosphate + L-Glutamate <=> L-Glutamine + 5-Phospho-alpha-D-ribose 1-diphosphate + H2O (R01072, EC 2.4.2.14). Catalysed by amidophosphoribosyltransferase: 131156422.
- (S)-1-Pyrroline-5-carboxylate <=> L-Glutamate. (S)-1-Pyrroline-5-carboxylate + NAD+ + 2 H2O <=> L-Glutamate + NADH + H+ (R00707, EC 1.2.1.88). Catalysed by 1-pyrroline-5-carboxylate dehydrogenase: 131145997.
- (S)-1-Pyrroline-5-carboxylate <=> L-Glutamate. (S)-1-Pyrroline-5-carboxylate + NADP+ + 2 H2O <=> L-Glutamate + NADPH + H+ (R00708, EC 1.2.1.88). Catalysed by 1-pyrroline-5-carboxylate dehydrogenase: 131145997.
- L-Alanine <=> Pyruvate. L-Alanine + 2-Oxoglutarate <=> Pyruvate + L-Glutamate (R00258, EC 2.6.1.2). Catalysed by alanine transaminase: 131165821; glutamate--glyoxylate aminotransferase: 131144087.
- L-Alanine => Pyruvate. L-Alanine + Glyoxylate <=> Pyruvate + Glycine (R00369, EC 2.6.1.44). Catalysed by alanine-glyoxylate transaminase / (R)-3-amino-2-methylpropionate-pyruvate transaminase: 131159205, 131159499, 131162525; alanine-glyoxylate transaminase / serine-glyoxylate transaminase / serine-pyruvate transaminase: 131148959; glutamate--glyoxylate aminotransferase: 131144087.
- 2-Oxosuccinamate => Oxaloacetate. 2-Oxosuccinamate + H2O <=> Oxaloacetate + Ammonia (R00348, EC 3.5.1.3). Catalysed by omega-amidase: 131157304.
- L-Aspartate <=> Oxaloacetate. L-Aspartate + 2-Oxoglutarate <=> Oxaloacetate + L-Glutamate (R00355, EC 2.6.1.1). Catalysed by aspartate aminotransferase, chloroplastic: 131152208; aspartate aminotransferase, cytoplasmic: 131150581, 131158838; aspartate aminotransferase, mitochondrial: 131149602, 131160540.
- L-Aspartate => Oxaloacetate. L-Aspartate + H2O + Oxygen <=> Oxaloacetate + Ammonia + Hydrogen peroxide (R00357, EC 1.4.3.16). Catalysed by L-aspartate oxidase: 131168071.
- L-Asparagine => L-Aspartate. L-Asparagine + H2O <=> L-Aspartate + Ammonia (R00485, EC 3.5.1.1). Catalysed by L-asparaginase / beta-aspartyl-peptidase: 131146163, 131162077.
- L-Aspartate <=> L-Asparagine. ATP + L-Aspartate + L-Glutamine + H2O <=> AMP + Diphosphate + L-Asparagine + L-Glutamate (R00578, EC 6.3.5.4). Catalysed by asparagine synthase (glutamine-hydrolysing): 131147946, 131159551.
- L-Aspartate => N6-(1,2-Dicarboxyethyl)-AMP. GTP + IMP + L-Aspartate <=> GDP + Orthophosphate + N6-(1,2-Dicarboxyethyl)-AMP (R01135, EC 6.3.4.4). Catalysed by adenylosuccinate synthase: 131167641.
- N6-(1,2-Dicarboxyethyl)-AMP => Fumarate. N6-(1,2-Dicarboxyethyl)-AMP <=> Fumarate + AMP (R01083, EC 4.3.2.2). Catalysed by adenylosuccinate lyase: 131167014.
- L-Aspartate => N-Carbamoyl-L-aspartate. Carbamoyl phosphate + L-Aspartate <=> Orthophosphate + N-Carbamoyl-L-aspartate (R01397, EC 2.1.3.2). Catalysed by aspartate carbamoyltransferase catalytic subunit: 131164484.
- L-Aspartate => N-(L-Arginino)succinate. ATP + L-Citrulline + L-Aspartate <=> AMP + Diphosphate + N-(L-Arginino)succinate (R01954, EC 6.3.4.5). Catalysed by argininosuccinate synthase: 131159469.
- N-(L-Arginino)succinate => Fumarate. N-(L-Arginino)succinate <=> Fumarate + L-Arginine (R01086, EC 4.3.2.1). Catalysed by argininosuccinate lyase: 131161983.

Compounds on the reference map, across all species
Ammonia; Pyruvate; L-Glutamate; 2-Oxoglutarate; Oxaloacetate; L-Alanine; Succinate; L-Aspartate; L-Glutamine; Fumarate; L-Asparagine; Citrate; Carbamoyl phosphate; Succinate semialdehyde; 4-Aminobutanoate; D-Glucosamine 6-phosphate; D-Aspartate; N-Carbamoyl-L-aspartate; 2-Oxoglutaramate; N-Acetyl-L-aspartate; 2-Oxosuccinamate; 5-Phosphoribosylamine; N-(L-Arginino)succinate; N6-(1,2-Dicarboxyethyl)-AMP; (S)-1-Pyrroline-5-carboxylate; N-Acetylaspartylglutamate; beta-Citryl-L-glutamate; N-Acetylaspartylglutamylglutamate

Name of this pathway: Alanine, aspartate and glutamate metabolism - Malania oleifera
KEGG pathway mof00250
Class: Metabolism > Amino acid metabolism

Modules complete in this genome
- GABA (gamma-Aminobutyrate) shunt (M00027)

Related pathways
- Glycolysis / Gluconeogenesis; Citrate cycle (TCA cycle); Arginine biosynthesis; Purine metabolism; Pyrimidine metabolism; Glycine, serine and threonine metabolism; Monobactam biosynthesis; Lysine biosynthesis; Arginine and proline metabolism; Histidine metabolism; beta-Alanine metabolism; Cyanoamino acid metabolism; D-Amino acid metabolism; Glutathione metabolism; Amino sugar and nucleotide sugar metabolism; Pyruvate metabolism; Glyoxylate and dicarboxylate metabolism; Butanoate metabolism; C5-Branched dibasic acid metabolism; Nicotinate and nicotinamide metabolism; Pantothenate and CoA biosynthesis; Porphyrin metabolism; Nitrogen metabolism
